One subsystem of AGORA2 Providencia stuartii MRSN 2154, a genome-scale metabolic model of Providencia stuartii MRSN 2154, version 2.01: 15 reactions and 30 genes.
Reactions are grouped by the subsystem they have in other AGORA2 strains.

- 2-Hydroxy-3-oxoadipate + CO2 <-> 2-Oxoglutarate + glyoxylate + H+ in the cytoplasm. 2-Hydroxy-3-oxoadipate glyoxylate-lyase (carboxylating), encoded by S70_RS02260 or menD.
- glyoxylate + H2O + NAD+ -> 2 H+ + NADH + oxalate(2-) in the cytoplasm. Glyoxylate Oxidase, encoded by S70_RS18585 or gapA or WP_014658162.1 or S70_RS19670 or VQ573_RS02870.
- formyl-CoA(4-) + H+ + oxalate(2-) -> Formate + oxalyl-CoA in the cytoplasm. Formyl-CoA transferase (EC 2.8.3.16), encoded by frc or frc.
- Formate + NAD+ -> CO2 + NADH in the cytoplasm. Formate Dehydrogenase (EC 1.2.1.2), encoded by S70_RS17300 or S70_RS17290 or S70_RS17285 or S70_RS18825 or S70_RS10335 or S70_RS10340 or S70_RS10350 or S70_RS17295 or S70_RS10345 or S70_RS10330.
- CoA + H+ + L-malate <-> Acetyl-CoA + glyoxylate + H2O in the cytoplasm. Glyoxylate synthase, reversible (EC 2.3.3.9), encoded by 1157951.4.1690_44.peg.
- glyoxylate + H+ + NADH -> glycolate + NAD+ in the cytoplasm. Glycolate dehydrogenase (NAD) (EC 1.1.1.26), encoded by (S70_RS19685 and S70_RS19685) or S70_RS19685.
- glyoxylate + H+ + NADPH -> glycolate + NADP+ in the cytoplasm. Glycolate Dehydrogenase (NADP) (EC 1.1.1.79), encoded by S70_RS19685 and S70_RS19685.
- 3-hydroxypyruvate <-> 2-Hydroxy-3-oxopropanoate in the cytoplasm. hydroxypyruvate isomerase (EC 5.3.1.22), encoded by S70_RS07665 or WP_004924693.1.
- 2-Hydroxy-3-oxopropanoate + H+ + NADH -> D-glycerate + NAD+ in the cytoplasm. tartronate semialdehyde reductase irreversible, encoded by S70_RS07680 or S70_RS07680.
- ATP + D-glycerate -> D-Glycerate 2-phosphate + ADP + H+ in the cytoplasm. Glycerate Kinase (EC 2.7.1.165, 2.7.1.31), encoded by S70_RS19865 or pdxY or S70_RS19210.
- H+ + L-tartrate <-> CO2 + D-glycerate in the cytoplasm. (R,R)-tartrate carboxy-lyase (D-glycerate-forming) (EC 4.1.1.73), encoded by S70_RS07290 and S70_RS07290.
- 2-Hydroxy-3-oxopropanoate + H+ + NADPH <-> D-glycerate + NADP+ in the cytoplasm. tartronate semialdehyde reductase, NADP (EC 1.1.1.60), encoded by S70_RS07680 or S70_RS07680.
- 2-phosphonatoglycolate(3-) + H2O -> glycolate + phosphate in the cytoplasm. Phosphoglycolate Phosphatase (EC 3.1.3.18), encoded by VQ573_RS00420 or S70_RS09885.
- NAD+ + L-tartrate <-> H+ + NADH + Oxaloglycolate in the cytoplasm. tartrate dehydrogenase (EC 1.1.1.93), encoded by (S70_RS07290 and S70_RS07290) or S70_RS07290 or VQ573_RS03030.
- NAD+ + meso-Tartrate <-> H+ + NADH + Oxaloglycolate in the cytoplasm. meso-Tartaric acid:NAD+ oxidoreductase (EC 1.1.1.93), encoded by (S70_RS07290 and S70_RS07290) or S70_RS07290 or VQ573_RS03030.

Genes: S70_RS02260, menD, S70_RS17300, S70_RS17290, S70_RS17285, S70_RS18825, S70_RS10335, S70_RS10340, S70_RS10350, S70_RS17295, S70_RS10345, S70_RS10330, frc, S70_RS18585, gapA, WP_014658162.1, S70_RS19670, VQ573_RS02870, 1157951.4.1690_44.peg, S70_RS19865, pdxY, S70_RS19210, S70_RS19685, S70_RS07665, WP_004924693.1, VQ573_RS00420, S70_RS09885, S70_RS07290, VQ573_RS03030, S70_RS07680

Subsystem: Glyoxylate and dicarboxylate metabolism